Heme O biosynthesis in Planococcus koreensis

Class: Porphyrin-containing compound metabolism. Proteins placed by automatic annotation (unreviewed entries).

Sub-pathway: heme O from protoheme
Step 1 of 1: heme o synthase (EC 2.5.1.141). Genes: ctaB (HNQ44_000209, A0A7W8CRE4), ctaB (HNQ44_000440, A0A7W8FRI1)
  heme b + (2E,6E)-farnesyl diphosphate + H2O = Fe(II)-heme o + diphosphate [RHEA:28070]
